Organism: Algibacter marinivivus. Proteins placed by automatic annotation (unreviewed entries).

Member: 6-carboxytetrahydropterin synthase (EC 4.1.2.50). Genes: DIS18_11595 (A0A2U2X540), DIS18_05570 (A0A2U2X8A7)
  7,8-dihydroneopterin 3'-triphosphate + H2O = 6-carboxy-5,6,7,8-tetrahydropterin + triphosphate + acetaldehyde + 2 H(+) [RHEA:27966]
Member: 7-carboxy-7-deazaguanine synthase (EC 4.3.99.3). Genes: queE (DIS18_01965, A0A2U2X6F4)
  6-carboxy-5,6,7,8-tetrahydropterin + H(+) = 7-carboxy-7-carbaguanine + NH4(+) [RHEA:27974]

Pathway: 7-cyano-7-deazaguanine biosynthesis (purine metabolism) in Algibacter marinivivus.
